Organism: Cucumis sativus L.
Source: MapMan bin assignment (PLAZA 5.0)

Genes assigned to this bin (4):
CsaV3_4G004740, CsaV3_UNG144100, CsaV3_UNG216460, CsaV3_UNG141080

MapMan bin: Cellular respiration > oxidative phosphorylation > cytochrome c oxidase complex > accessory assembly components > component COX11
Identifier: 2.4.5.2.1
Parent bin: Cellular respiration > oxidative phosphorylation > cytochrome c oxidase complex > accessory assembly components
